# Vesicle trafficking > post-Golgi trafficking > clathrin coated vesicle (CCV) machinery > CCV accessory factor activities > clathrin assembly protein (PICALM9)

Organism: Helianthus annuus
Source: MapMan bin assignment (PLAZA 5.0)

Genes assigned to this bin (3):
- HanXRQChr08g0224291
- HanXRQChr12g0366061
- HanXRQChr17g0566291

Identifier: 22.3.1.8.5
Parent bin: Vesicle trafficking > post-Golgi trafficking > clathrin coated vesicle (CCV) machinery > CCV accessory factor activities
